CTP biosynthesis via de novo pathway in Edwardsiella tarda

Class: Pyrimidine metabolism. Proteins placed by automatic annotation (unreviewed entries).

Sub-pathway: CTP from UDP
Step 2 of 2: CTP synthase (glutamine hydrolyzing) (EC 6.3.4.2). Genes: pyrG (I1T7X7)
  UTP + L-glutamine + ATP + H2O = CTP + L-glutamate + ADP + phosphate + 2 H(+) [RHEA:26426]
